AGORA2 Streptococcus sobrinus TCI 50: Glycine, serine, alanine, and threonine metabolism
Organism: Streptococcus sobrinus TCI 50
12 reactions and 11 genes.

1. aspartate kinase, irreversible (ASPKi)
   L-aspartate + ATP → 4-Phospho-L-aspartate + ADP  (cytosol)
   Genes: K13_RS0102295

2. aspartate-semialdehyde dehydrogenase (ASAD), EC 1.2.1.11
   L-Aspartate 4-semialdehyde + NADP+ + phosphate ⇌ 4-Phospho-L-aspartate + H+ + NADPH  (cytosol)
   Genes: K13_RS0105010

3. homoserine dehydrogenase (NADH) (HSDx), EC 1.1.1.3
   L-homoserine + NAD+ ⇌ L-Aspartate 4-semialdehyde + H+ + NADH  (cytosol)
   Genes: K13_RS0101455

4. homoserine dehydrogenase (NADPH) (HSDy), EC 1.1.1.3
   L-homoserine + NADP+ ⇌ L-Aspartate 4-semialdehyde + H+ + NADPH  (cytosol)
   Genes: K13_RS0101455

5. homoserine kinase (HSK), EC 2.7.1.39
   ATP + L-homoserine → ADP + H+ + O-phosphonato-L-homoserine(2-)  (cytosol)
   Genes: K13_RS0101450

6. Threonine Synthase (THRS), EC 4.2.3.1
   H2O + O-phosphonato-L-homoserine(2-) → phosphate + L-threonine  (cytosol)
   Genes: K13_RS0109515

7. Threonine Aldolase (THRAr), EC 4.1.2.5
   L-threonine ⇌ Acetaldehyde + Glycine  (cytosol)
   Genes: K13_RS0103765

8. Glycine Hydroxymethyltransferase, Reversible (GHMT2r), EC 2.1.2.1
   L-serine + 5,6,7,8-Tetrahydrofolate ⇌ Glycine + H2O + 5,10-Methylenetetrahydrofolate  (cytosol)
   Genes: K13_RS0106990

9. L-Threonine Deaminase (THRD_L), EC 4.3.1.19
   L-threonine → 2-Oxobutanoate + Ammonium  (cytosol)
   Genes: K13_RS0109475

10. 3-Phospho-D-glycerateNAD+ 2-oxidoreductase (PGCDr), EC 1.1.1.95
   3-Phospho-D-glycerate + NAD+ ⇌ 3-phosphonatooxypyruvate(3-) + H+ + NADH  (cytosol)
   Genes: K13_RS0101025

11. Phosphoserine Transaminase (PSERT), EC 2.6.1.52
   3-phosphonatooxypyruvate(3-) + L-glutamate → 2-Oxoglutarate + O-Phospho-L-serine  (cytosol)
   Genes: K13_RS0101035

12. Phosphoserine Phosphatase (L-Serine) (PSP_L), EC 3.1.3.3
   H2O + O-Phospho-L-serine → phosphate + L-serine  (cytosol)
   Genes: K13_RS0106445

Genes: K13_RS0105010, K13_RS0102295, K13_RS0106990, K13_RS0101455, K13_RS0101450, K13_RS0101025, K13_RS0101035, K13_RS0106445, K13_RS0103765, K13_RS0109475, K13_RS0109515